Protein modification > phosphorylation > TKL protein kinase superfamily > RLCK-VIII receptor-like protein kinase families
Asparagus officinalis, MapMan bin assignment (PLAZA 5.0)

Identifier: 18.4.1.38
Parent bin: Protein modification > phosphorylation > TKL protein kinase superfamily
Child terms with annotated genes: Protein modification > phosphorylation > TKL protein kinase superfamily > RLCK-VIII receptor-like protein kinase families > receptor-like protein kinase (RLCK-VIII) (4); Protein modification > phosphorylation > TKL protein kinase superfamily > RLCK-VIII receptor-like protein kinase families > receptor-like protein kinase (RLCK-VIII-sis) (1)

Protein modification > phosphorylation > TKL protein kinase superfamily > RLCK-VIII receptor-like protein kinase families > receptor-like protein kinase (RLCK-VIII) (4):
evm.TU.AsparagusV1_02.1036.V1.1, evm.TU.AsparagusV1_03.1274.V1.1, evm.TU.AsparagusV1_07.3619.V1.1, evm.TU.AsparagusV1_Unassigned.752.V1.1

Protein modification > phosphorylation > TKL protein kinase superfamily > RLCK-VIII receptor-like protein kinase families > receptor-like protein kinase (RLCK-VIII-sis) (1):
evm.TU.AsparagusV1_07.2034.V1.1
